Fatty acid degradation - Dipodomys ordii (Ord's kangaroo rat)
KEGG pathway dord00071
Organism: Dipodomys ordii (Ord's kangaroo rat) (Eukaryotes > Animals > Mammals > Rodents)
Derived from the reference map by orthology, which does not show that the pathway is active here.
Class: Metabolism > Lipid metabolism

## beta-Oxidation (module M00087, complete in this genome)
Step 1: Palmitoyl-CoA => trans-Hexadec-2-enoyl-CoA. Palmitoyl-CoA + FAD <=> trans-Hexadec-2-enoyl-CoA + FADH2 (R01279, EC 1.3.3.6, 1.3.8.7, 1.3.8.8, 1.3.8.9). Catalysed by acyl-CoA oxidase: Acox3 (105991333), Acox1 (106003100); acyl-CoA dehydrogenase: Acadm (106000604); long-chain-acyl-CoA dehydrogenase: Acadl (105986229); very long chain acyl-CoA dehydrogenase: Acadvl (105983460).
Step 2: trans-Hexadec-2-enoyl-CoA <=> (S)-3-Hydroxyhexadecanoyl-CoA. (S)-3-Hydroxyhexadecanoyl-CoA <=> trans-Hexadec-2-enoyl-CoA + H2O (R04738, EC 4.2.1.17). Catalysed by enoyl-CoA hydratase: Echs1 (105993641); enoyl-CoA hydratase / 3-hydroxyacyl-CoA dehydrogenase / 3,2-trans-enoyl-CoA isomerase: 105999704, 105999705; enoyl-CoA hydratase / long-chain 3-hydroxyacyl-CoA dehydrogenase: Hadha (105983591).
Step 3: (S)-3-Hydroxyhexadecanoyl-CoA <=> 3-Oxopalmitoyl-CoA. (S)-3-Hydroxyhexadecanoyl-CoA + NAD+ <=> 3-Oxopalmitoyl-CoA + NADH + H+ (R04737, EC 1.1.1.211, 1.1.1.35). Catalysed by 3-hydroxyacyl-CoA dehydrogenase: Hadh (105991218); enoyl-CoA hydratase / 3-hydroxyacyl-CoA dehydrogenase / 3,2-trans-enoyl-CoA isomerase: 105999704, 105999705; enoyl-CoA hydratase / long-chain 3-hydroxyacyl-CoA dehydrogenase: Hadha.
Step 4: 3-Oxopalmitoyl-CoA <=> Tetradecanoyl-CoA + Acetyl-CoA. Tetradecanoyl-CoA + Acetyl-CoA <=> CoA + 3-Oxopalmitoyl-CoA (R03991, EC 2.3.1.16). Catalysed by acetyl-CoA acyltransferase 2: Acaa2 (105987579); acetyl-CoA acyltransferase: Hadhb (105983590); acetyl-CoA acyltransferase 1: 106002161.
Step 5: Tetradecanoyl-CoA => trans-Tetradec-2-enoyl-CoA. Tetradecanoyl-CoA + FAD <=> trans-Tetradec-2-enoyl-CoA + FADH2 (R03990, EC 1.3.3.6, 1.3.8.7, 1.3.8.8, 1.3.8.9). Catalysed by acyl-CoA oxidase: Acox3, Acox1; acyl-CoA dehydrogenase: Acadm; long-chain-acyl-CoA dehydrogenase: Acadl; very long chain acyl-CoA dehydrogenase: Acadvl.
Step 6: trans-Tetradec-2-enoyl-CoA <=> (S)-3-Hydroxytetradecanoyl-CoA. (S)-3-Hydroxytetradecanoyl-CoA <=> trans-Tetradec-2-enoyl-CoA + H2O (R04740, EC 4.2.1.17). Catalysed by enoyl-CoA hydratase: Echs1; enoyl-CoA hydratase / 3-hydroxyacyl-CoA dehydrogenase / 3,2-trans-enoyl-CoA isomerase: 105999704, 105999705; enoyl-CoA hydratase / long-chain 3-hydroxyacyl-CoA dehydrogenase: Hadha.
Step 7: (S)-3-Hydroxytetradecanoyl-CoA <=> 3-Oxotetradecanoyl-CoA. (S)-3-Hydroxytetradecanoyl-CoA + NAD+ <=> 3-Oxotetradecanoyl-CoA + NADH (R04739, EC 1.1.1.211, 1.1.1.35). Catalysed by 3-hydroxyacyl-CoA dehydrogenase: Hadh; enoyl-CoA hydratase / 3-hydroxyacyl-CoA dehydrogenase / 3,2-trans-enoyl-CoA isomerase: 105999704, 105999705; enoyl-CoA hydratase / long-chain 3-hydroxyacyl-CoA dehydrogenase: Hadha.
Step 8: 3-Oxotetradecanoyl-CoA <=> Lauroyl-CoA + Acetyl-CoA. Lauroyl-CoA + Acetyl-CoA <=> CoA + 3-Oxotetradecanoyl-CoA (R03858, EC 2.3.1.16). Catalysed by acetyl-CoA acyltransferase 2: Acaa2; acetyl-CoA acyltransferase: Hadhb; acetyl-CoA acyltransferase 1: 106002161.
Step 9: Lauroyl-CoA => 2-trans-Dodecenoyl-CoA. Lauroyl-CoA + FAD <=> 2-trans-Dodecenoyl-CoA + FADH2 (R03857, EC 1.3.3.6, 1.3.8.7, 1.3.8.8). Catalysed by acyl-CoA oxidase: Acox3, Acox1; acyl-CoA dehydrogenase: Acadm; long-chain-acyl-CoA dehydrogenase: Acadl.
Step 10: 2-trans-Dodecenoyl-CoA <=> (S)-3-Hydroxydodecanoyl-CoA. (S)-3-Hydroxydodecanoyl-CoA <=> 2-trans-Dodecenoyl-CoA + H2O (R04170, EC 4.2.1.17). Catalysed by enoyl-CoA hydratase: Echs1; enoyl-CoA hydratase / 3-hydroxyacyl-CoA dehydrogenase / 3,2-trans-enoyl-CoA isomerase: 105999704, 105999705; enoyl-CoA hydratase / long-chain 3-hydroxyacyl-CoA dehydrogenase: Hadha.
Step 11: (S)-3-Hydroxydodecanoyl-CoA <=> 3-Oxododecanoyl-CoA. (S)-3-Hydroxydodecanoyl-CoA + NAD+ <=> 3-Oxododecanoyl-CoA + NADH + H+ (R04741, EC 1.1.1.211, 1.1.1.35). Catalysed by 3-hydroxyacyl-CoA dehydrogenase: Hadh; enoyl-CoA hydratase / 3-hydroxyacyl-CoA dehydrogenase / 3,2-trans-enoyl-CoA isomerase: 105999704, 105999705; enoyl-CoA hydratase / long-chain 3-hydroxyacyl-CoA dehydrogenase: Hadha.
Step 12: 3-Oxododecanoyl-CoA <=> Decanoyl-CoA + Acetyl-CoA. Decanoyl-CoA + Acetyl-CoA <=> CoA + 3-Oxododecanoyl-CoA (R04742, EC 2.3.1.16). Catalysed by acetyl-CoA acyltransferase 2: Acaa2; acetyl-CoA acyltransferase: Hadhb; acetyl-CoA acyltransferase 1: 106002161.
Step 13: Decanoyl-CoA => trans-Dec-2-enoyl-CoA. Decanoyl-CoA + FAD <=> trans-Dec-2-enoyl-CoA + FADH2 (R04754, EC 1.3.3.6, 1.3.8.7, 1.3.8.8). Catalysed by acyl-CoA oxidase: Acox3, Acox1; acyl-CoA dehydrogenase: Acadm; long-chain-acyl-CoA dehydrogenase: Acadl.
Step 14: trans-Dec-2-enoyl-CoA <=> (S)-Hydroxydecanoyl-CoA. (S)-Hydroxydecanoyl-CoA <=> trans-Dec-2-enoyl-CoA + H2O (R04744, EC 4.2.1.17). Catalysed by enoyl-CoA hydratase: Echs1; enoyl-CoA hydratase / 3-hydroxyacyl-CoA dehydrogenase / 3,2-trans-enoyl-CoA isomerase: 105999704, 105999705; enoyl-CoA hydratase / long-chain 3-hydroxyacyl-CoA dehydrogenase: Hadha.
Step 15: (S)-Hydroxydecanoyl-CoA <=> 3-Oxodecanoyl-CoA. (S)-Hydroxydecanoyl-CoA + NAD+ <=> 3-Oxodecanoyl-CoA + NADH + H+ (R04743, EC 1.1.1.211, 1.1.1.35). Catalysed by 3-hydroxyacyl-CoA dehydrogenase: Hadh; enoyl-CoA hydratase / 3-hydroxyacyl-CoA dehydrogenase / 3,2-trans-enoyl-CoA isomerase: 105999704, 105999705; enoyl-CoA hydratase / long-chain 3-hydroxyacyl-CoA dehydrogenase: Hadha.
Step 16: 3-Oxodecanoyl-CoA <=> Octanoyl-CoA + Acetyl-CoA. Octanoyl-CoA + Acetyl-CoA <=> CoA + 3-Oxodecanoyl-CoA (R03778, EC 2.3.1.16). Catalysed by acetyl-CoA acyltransferase 2: Acaa2; acetyl-CoA acyltransferase: Hadhb; acetyl-CoA acyltransferase 1: 106002161.
Step 17: Octanoyl-CoA => trans-Oct-2-enoyl-CoA. Octanoyl-CoA + FAD <=> trans-Oct-2-enoyl-CoA + FADH2 (R03777, EC 1.3.3.6, 1.3.8.7, 1.3.8.8). Catalysed by acyl-CoA oxidase: Acox3, Acox1; acyl-CoA dehydrogenase: Acadm; long-chain-acyl-CoA dehydrogenase: Acadl.
Step 18: trans-Oct-2-enoyl-CoA <=> (S)-3-Hydroxyoctanoyl-CoA. (S)-3-Hydroxyoctanoyl-CoA <=> trans-Oct-2-enoyl-CoA + H2O (R04746, EC 4.2.1.17). Catalysed by enoyl-CoA hydratase: Echs1; enoyl-CoA hydratase / 3-hydroxyacyl-CoA dehydrogenase / 3,2-trans-enoyl-CoA isomerase: 105999704, 105999705; enoyl-CoA hydratase / long-chain 3-hydroxyacyl-CoA dehydrogenase: Hadha.
Step 19: (S)-3-Hydroxyoctanoyl-CoA <=> 3-Oxooctanoyl-CoA. (S)-3-Hydroxyoctanoyl-CoA + NAD+ <=> 3-Oxooctanoyl-CoA + NADH + H+ (R04745, EC 1.1.1.211, 1.1.1.35). Catalysed by 3-hydroxyacyl-CoA dehydrogenase: Hadh; enoyl-CoA hydratase / 3-hydroxyacyl-CoA dehydrogenase / 3,2-trans-enoyl-CoA isomerase: 105999704, 105999705; enoyl-CoA hydratase / long-chain 3-hydroxyacyl-CoA dehydrogenase: Hadha.
Step 20: 3-Oxooctanoyl-CoA <=> Hexanoyl-CoA + Acetyl-CoA. Hexanoyl-CoA + Acetyl-CoA <=> CoA + 3-Oxooctanoyl-CoA (R04747, EC 2.3.1.16). Catalysed by acetyl-CoA acyltransferase 2: Acaa2; acetyl-CoA acyltransferase: Hadhb; acetyl-CoA acyltransferase 1: 106002161.
Step 21: Hexanoyl-CoA => trans-Hex-2-enoyl-CoA. Hexanoyl-CoA + FAD <=> trans-Hex-2-enoyl-CoA + FADH2 (R04751, EC 1.3.3.6, 1.3.8.1, 1.3.8.5, 1.3.8.7, 1.3.8.8). Catalysed by acyl-CoA oxidase: Acox3, Acox1; butyryl-CoA dehydrogenase: Acads (105984351); acyl-CoA dehydrogenase: Acadm; long-chain-acyl-CoA dehydrogenase: Acadl; short-chain 2-methylacyl-CoA dehydrogenase: Acadsb (105989765).
Step 22: trans-Hex-2-enoyl-CoA <=> (S)-Hydroxyhexanoyl-CoA. (S)-Hydroxyhexanoyl-CoA <=> trans-Hex-2-enoyl-CoA + H2O (R04749, EC 4.2.1.17). Catalysed by enoyl-CoA hydratase: Echs1; enoyl-CoA hydratase / 3-hydroxyacyl-CoA dehydrogenase / 3,2-trans-enoyl-CoA isomerase: 105999704, 105999705; enoyl-CoA hydratase / long-chain 3-hydroxyacyl-CoA dehydrogenase: Hadha.
Step 23: (S)-Hydroxyhexanoyl-CoA <=> 3-Oxohexanoyl-CoA. (S)-Hydroxyhexanoyl-CoA + NAD+ <=> 3-Oxohexanoyl-CoA + NADH + H+ (R04748, EC 1.1.1.211, 1.1.1.35). Catalysed by 3-hydroxyacyl-CoA dehydrogenase: Hadh; enoyl-CoA hydratase / 3-hydroxyacyl-CoA dehydrogenase / 3,2-trans-enoyl-CoA isomerase: 105999704, 105999705; enoyl-CoA hydratase / long-chain 3-hydroxyacyl-CoA dehydrogenase: Hadha.
Step 24: 3-Oxohexanoyl-CoA <=> Butanoyl-CoA + Acetyl-CoA. Acetyl-CoA + Butanoyl-CoA <=> CoA + 3-Oxohexanoyl-CoA (R01177, EC 2.3.1.16, 2.3.1.9). Catalysed by acetyl-CoA C-acetyltransferase: Acat1 (105980866), Acat2 (105991803), 105991805; acetyl-CoA acyltransferase 2: Acaa2; acetyl-CoA acyltransferase: Hadhb; acetyl-CoA acyltransferase 1: 106002161.
Step 25: Butanoyl-CoA => Crotonoyl-CoA. Butanoyl-CoA + FAD <=> FADH2 + Crotonoyl-CoA (R01175, EC 1.3.3.6, 1.3.8.1, 1.3.8.7). Catalysed by acyl-CoA oxidase: Acox3, Acox1; butyryl-CoA dehydrogenase: Acads; acyl-CoA dehydrogenase: Acadm; short-chain 2-methylacyl-CoA dehydrogenase: Acadsb.
Step 26: Crotonoyl-CoA <=> (S)-3-Hydroxybutanoyl-CoA. (S)-3-Hydroxybutanoyl-CoA <=> Crotonoyl-CoA + H2O (R03026, EC 4.2.1.17). Catalysed by enoyl-CoA hydratase: Echs1; enoyl-CoA hydratase / 3-hydroxyacyl-CoA dehydrogenase / 3,2-trans-enoyl-CoA isomerase: 105999704, 105999705; enoyl-CoA hydratase / long-chain 3-hydroxyacyl-CoA dehydrogenase: Hadha.
Step 27: (S)-3-Hydroxybutanoyl-CoA <=> Acetoacetyl-CoA. (S)-3-Hydroxybutanoyl-CoA + NAD+ <=> Acetoacetyl-CoA + NADH + H+ (R01975, EC 1.1.1.35). Catalysed by 3-hydroxyacyl-CoA dehydrogenase: Hadh; enoyl-CoA hydratase / 3-hydroxyacyl-CoA dehydrogenase / 3,2-trans-enoyl-CoA isomerase: 105999704, 105999705.
Step 28: Acetoacetyl-CoA <=> Acetyl-CoA. 2 Acetyl-CoA <=> CoA + Acetoacetyl-CoA (R00238, EC 2.3.1.16, 2.3.1.9). Catalysed by acetyl-CoA C-acetyltransferase: Acat1, Acat2, 105991805; acetyl-CoA acyltransferase 2: Acaa2; acetyl-CoA acyltransferase: Hadhb; acetyl-CoA acyltransferase 1: 106002161.

## Further reactions
* Hexadecanoic acid <=> Palmitoyl-CoA. ATP + Hexadecanoic acid + CoA <=> AMP + Palmitoyl-CoA + Diphosphate (R01280, EC 6.2.1.3). Catalysed by long-chain-fatty-acid---CoA ligase: Acsl3 (105981528), Acsl5 (105986610), Acsl4 (105992807), Acsl1 (105992848), Acsl6 (105998938); long-chain-fatty-acid---CoA ligase: Acsbg1 (105982377), Acsbg2 (105990303), 105990304.
* L-Palmitoylcarnitine => Palmitoyl-CoA. Palmitoyl-CoA + L-Carnitine <=> CoA + L-Palmitoylcarnitine (R01923, EC 2.3.1.21). Catalysed by carnitine O-palmitoyltransferase 1, liver isoform: Cpt1a (105989222); carnitine O-palmitoyltransferase 2: Cpt2 (105990026); carnitine O-palmitoyltransferase 1, muscle isoform: Cpt1b (105992747); carnitine O-palmitoyltransferase 1, brain isoform: Cpt1c (105994155).
* Glutaryl-CoA => Crotonoyl-CoA. Glutaryl-CoA + FAD <=> FADH2 + Crotonoyl-CoA + CO2 (R02487, EC 1.3.8.6). Catalysed by glutaryl-CoA dehydrogenase: Gcdh (105999275).
* cis,cis-3,6-Dodecadienoyl-CoA <=> trans,cis-Lauro-2,6-dienoyl-CoA (R04756, EC 5.3.3.8). Catalysed by enoyl-CoA hydratase / 3-hydroxyacyl-CoA dehydrogenase / 3,2-trans-enoyl-CoA isomerase: 105999704, 105999705; Delta3-Delta2-enoyl-CoA isomerase: Eci1 (105982236); Delta3-Delta2-enoyl-CoA isomerase: Eci2 (105985999).
* Primary alcohol <=> Aldehyde. Primary alcohol + NAD+ <=> Aldehyde + NADH + H+ (R00623, EC 1.1.1.1). Catalysed by S-(hydroxymethyl)glutathione dehydrogenase / alcohol dehydrogenase: Adh5 (105995867); alcohol dehydrogenase 1/7: Adh1c (105991169), Adh7 (105991185); alcohol dehydrogenase 4: Adh4 (105995866), 105995868.
* Aldehyde <=> Fatty acid. Aldehyde + NAD+ + H2O <=> Fatty acid + NADH + H+ (R00631, EC 1.2.1.3). Catalysed by aldehyde dehydrogenase (NAD+): Aldh3a2 (105985843), Aldh2 (105990678); aldehyde dehydrogenase family 9 member A1: Aldh9a1 (105989613); aldehyde dehydrogenase family 7 member A1: Aldh7a1 (105985276).
* Fatty acid => omega-Hydroxy fatty acid. Fatty acid + Oxygen + [Reduced NADPH---hemoprotein reductase] <=> omega-Hydroxy fatty acid + [Oxidized NADPH---hemoprotein reductase] + H2O (R01348, EC 1.14.14.80). Catalysed by long-chain fatty acid omega-monooxygenase: 105991140; long-chain fatty acid omega-monooxygenase: 105986129, 105986133, 105986168.

## Modules complete in this genome
* beta-Oxidation, acyl-CoA synthesis (M00086)
* beta-Oxidation (M00087)
